DNA replication in Lingula anatina

Class: Genetic information processing. Proteins placed by automatic annotation (unreviewed entries).

Member: ribonucleoside-diphosphate reductase (EC 1.17.4.1). Genes: LOC106154653 (A0A1S3HES5), LOC106170045 (A0A1S3J4B3)
  a 2'-deoxyribonucleoside 5'-diphosphate + [thioredoxin]-disulfide + H2O = a ribonucleoside 5'-diphosphate + [thioredoxin]-dithiol [RHEA:23252]
